Heparin biosynthesis in Chionis minor

Class: Glycan metabolism. Proteins placed by automatic annotation (unreviewed entries).

Member: heparosan-N-sulfate-glucuronate 5-epimerase (EC 5.1.3.17). Genes: Glce (CHIMIN_R13132, A0A7K7FSU6)
  [heparosan-N-sulfate](n) = [heparan-N-sulfate](n) [RHEA:20197]
Member: [heparan sulfate]-glucosamine N-sulfotransferase (EC 2.8.2.8). Genes: Ndst1 (CHIMIN_R00778, A0A7K7FPK6)
  alpha-D-glucosaminyl-[heparan sulfate](n) + 3'-phosphoadenylyl sulfate = N-sulfo-alpha-D-glucosaminyl-[heparan sulfate](n) + adenosine 3',5'-bisphosphate + 2 H(+) [RHEA:21980]
Other members. Genes: Ndst4 (CHIMIN_R04778, A0A7K7EZB7), Ndst2 (CHIMIN_R09374, A0A7K7FJB7)
